A KEGG organism pathway
Organism: Amycolatopsis orientalis (Prokaryotes > Bacteria > Actinomycetota > Amycolatopsis)
Derived from the reference map by orthology, which does not show that the pathway is active here.

[Reaction sequence 1]
1) Ammonia => L-Glutamine. ATP + L-Glutamate + Ammonia <=> ADP + Orthophosphate + L-Glutamine (R00253, EC 6.3.1.2). Catalysed by glutamine synthetase: SD37_29730, SD37_35080, SD37_35135, SD37_13915.
2) L-Glutamine => Carbamoyl phosphate. 2 ATP + L-Glutamine + HCO3- + H2O <=> 2 ADP + Orthophosphate + L-Glutamate + Carbamoyl phosphate (R00575, EC 6.3.5.5). Catalysed by carbamoyl-phosphate synthase large subunit: SD37_14745; carbamoyl-phosphate synthase small subunit: SD37_14740.
3) Carbamoyl phosphate => L-Citrulline. Carbamoyl phosphate + L-Ornithine <=> Orthophosphate + L-Citrulline (R01398, EC 2.1.3.3). Catalysed by ornithine carbamoyltransferase: SD37_24895, SD37_26480.
4) L-Citrulline => N-(L-Arginino)succinate. ATP + L-Citrulline + L-Aspartate <=> AMP + Diphosphate + N-(L-Arginino)succinate (R01954, EC 6.3.4.5). Catalysed by argininosuccinate synthase: SD37_11360.
5) N-(L-Arginino)succinate => L-Arginine. N-(L-Arginino)succinate <=> Fumarate + L-Arginine (R01086, EC 4.3.2.1). Catalysed by argininosuccinate lyase: SD37_24880.
6) L-Arginine => CO2 + Ammonia. L-Arginine + 2 H2O <=> L-Ornithine + CO2 + 2 Ammonia (R13308, EC 3.5.3.27). Catalysed by arginine dihydrolase: SD37_38465, SD37_16145.

[Reaction sequence 2]
1) L-Glutamate => N-Acetyl-L-glutamate. Acetyl-CoA + L-Glutamate <=> CoA + N-Acetyl-L-glutamate (R00259, EC 2.3.1.1). Catalysed by amino-acid N-acetyltransferase: SD37_12320; glutamate N-acetyltransferase / amino-acid N-acetyltransferase: SD37_24910; N-acetylglutamate synthase: SD37_36135.
2) N-Acetyl-L-glutamate => N-Acetyl-L-glutamate 5-phosphate. ATP + N-Acetyl-L-glutamate <=> ADP + N-Acetyl-L-glutamate 5-phosphate (R02649, EC 2.7.2.8). Catalysed by acetylglutamate kinase: SD37_24905.
3) N-Acetyl-L-glutamate 5-phosphate => N-Acetyl-L-glutamate 5-semialdehyde. N-Acetyl-L-glutamate 5-semialdehyde + Orthophosphate + NADP+ <=> N-Acetyl-L-glutamate 5-phosphate + NADPH + H+ (R03443, EC 1.2.1.38). Catalysed by N-acetyl-gamma-glutamyl-phosphate reductase: SD37_24915.
4) N-Acetyl-L-glutamate 5-semialdehyde => N-Acetylornithine. N-Acetylornithine + 2-Oxoglutarate <=> N-Acetyl-L-glutamate 5-semialdehyde + L-Glutamate (R02283, EC 2.6.1.11). Catalysed by acetylornithine/N-succinyldiaminopimelate aminotransferase: SD37_24900.
5) N-Acetylornithine <=> L-Ornithine. N-Acetylornithine + L-Glutamate <=> L-Ornithine + N-Acetyl-L-glutamate (R02282, EC 2.3.1.35). Catalysed by glutamate N-acetyltransferase / amino-acid N-acetyltransferase: SD37_24910.

[Further reactions]
L-Arginine => L-Ornithine + Urea. L-Arginine + H2O <=> L-Ornithine + Urea (R00551, EC 3.5.3.1). Catalysed by arginase: SD37_26565, SD37_29935, SD37_32545.
L-Glutamate <=> Ammonia. L-Glutamate + NAD+ + H2O <=> 2-Oxoglutarate + Ammonia + NADH + H+ (R00243, EC 1.4.1.2, 1.4.1.3). Catalysed by glutamate dehydrogenase (NAD(P)+): SD37_19235; glutamate dehydrogenase: SD37_31610.
L-Glutamate <=> Ammonia. L-Glutamate + NADP+ + H2O <=> 2-Oxoglutarate + Ammonia + NADPH + H+ (R00248, EC 1.4.1.3). Catalysed by glutamate dehydrogenase (NAD(P)+): SD37_19235.
L-Arginine <=> L-Citrulline. L-Arginine + H2O <=> L-Citrulline + Ammonia (R00552, EC 3.5.3.6). Catalysed by arginine deiminase: SD37_41080.
L-Arginine <=> L-Citrulline. 2 L-Arginine + 3 Reduced flavodoxin + 4 Oxygen <=> 2 L-Citrulline + 2 Nitric oxide + 3 Oxidized flavodoxin + 4 H2O (R11711, EC 1.14.14.47). Catalysed by nitric-oxide synthase, bacterial: SD37_15645.
L-Glutamine => Ammonia. L-Glutamine + H2O <=> L-Glutamate + Ammonia (R00256, EC 3.5.1.2, 6.3.5.5). Catalysed by glutaminase: SD37_25600; carbamoyl-phosphate synthase large subunit: SD37_14745; carbamoyl-phosphate synthase small subunit: SD37_14740; phosphoribosylformylglycinamidine synthase subunit PurQ / glutaminase: SD37_01675.
Urea <=> Urea-1-carboxylate. ATP + Urea + HCO3- <=> ADP + Orthophosphate + Urea-1-carboxylate (R00774, EC 6.3.4.6). Catalysed by urea/guanidine carboxylase: SD37_14205.
Urea-1-carboxylate => CO2. Urea-1-carboxylate + H2O <=> 2 CO2 + 2 Ammonia (R00005, EC 3.5.1.54). Catalysed by allophanate hydrolase: SD37_12365, SD37_14200.
Urea => Ammonia + HCO3-. Urea + 2 H2O <=> HCO3- + 2 Ammonia (R13420, EC 3.5.1.5). Catalysed by urease subunit alpha: SD37_04305; urease subunit beta: SD37_04300; urease subunit gamma: SD37_04295.
2-Oxoglutarate => L-Glutamate. L-Aspartate + 2-Oxoglutarate <=> Oxaloacetate + L-Glutamate (R00355, EC 2.6.1.1). Catalysed by aspartate aminotransferase: SD37_38085, SD37_16750.

The pathway described above: Arginine biosynthesis - Amycolatopsis orientalis
KEGG pathway aori00220
Class: Metabolism > Amino acid metabolism

[Modules complete in this genome]
Ornithine biosynthesis, glutamate => ornithine (M00028)
Arginine biosynthesis, ornithine => arginine (M00844)
Ornithine-ammonia cycle (M00978)
